Oxalate degradation in Methylobacterium nodulans ORS 2060

Class: Metabolic intermediate degradation. Proteins placed by automatic annotation (unreviewed entries).

Sub-pathway: CO(2) and formate from oxalate
Step 1 of 2: formyl-CoA transferase (EC 2.8.3.16). Genes: frc (Mnod_4823, B8IFX5), frc (Mnod_4840, B8IFZ2), frc (Mnod_8713, B8IWI0)
  formyl-CoA + oxalate = oxalyl-CoA + formate [RHEA:16545]
